Starch and sucrose metabolism - Brevundimonas diminuta
KEGG pathway bdm00500
Organism: Brevundimonas diminuta (Prokaryotes > Bacteria > Alphaproteobacteria > Brevundimonas)
Genes are placed on KEGG's reference pathway by orthology. The organism may not use every step.
Class: Metabolism > Carbohydrate metabolism

[Reactions]
  D-Glucose 1-phosphate => UDP-glucose. UTP + D-Glucose 1-phosphate <=> Diphosphate + UDP-glucose (R00289, EC 2.7.7.9). Catalysed by UTP--glucose-1-phosphate uridylyltransferase: galU (EQG53_03250).
  D-Glucose 1-phosphate <=> D-Glucose 6-phosphate (R08639, EC 5.4.2.2). Catalysed by phosphomannomutase / phosphoglucomutase: EQG53_03225.
  D-Glucose => D-Glucose 6-phosphate. ATP + D-Glucose <=> ADP + D-Glucose 6-phosphate (R00299, EC 2.7.1.2). Catalysed by glucokinase: glk (EQG53_00765).
  D-Glucose 6-phosphate <=> D-Fructose 6-phosphate (R00771, EC 5.3.1.9). Catalysed by glucose-6-phosphate isomerase: EQG53_03595.
  UDP-glucose + D-Glucose 6-phosphate => alpha,alpha'-Trehalose 6-phosphate. UDP-glucose + alpha-D-Glucose 6-phosphate <=> UDP + alpha,alpha'-Trehalose 6-phosphate (R02737, EC 2.4.1.15). Catalysed by trehalose 6-phosphate synthase: EQG53_06140.
  alpha,alpha'-Trehalose 6-phosphate => alpha,alpha-Trehalose. alpha,alpha'-Trehalose 6-phosphate + H2O <=> alpha,alpha-Trehalose + Orthophosphate (R02778, EC 3.1.3.12). Catalysed by trehalose 6-phosphate phosphatase: otsB (EQG53_06130).
  D-Fructose => D-Fructose 6-phosphate. ATP + D-Fructose <=> ADP + D-Fructose 6-phosphate (R00760, EC 2.7.1.4). Catalysed by fructokinase: EQG53_16735.
